[NiFe] hydrogenase maturation in Mesorhizobium waimense

Class: Protein modification. Proteins placed by automatic annotation (unreviewed entries).

Member. Genes: hypF (D3227_33260, A0A3A5K8I5)
  C-terminal L-cysteinyl-[HypE protein] + carbamoyl phosphate + ATP + H2O = C-terminal S-carboxamide-L-cysteinyl-[HypE protein] + AMP + phosphate + diphosphate + H(+) [RHEA:55636]
